Target: Sap30
Organism: Mus musculus (translated from human by orthology)
Identifier: O88574
Protein name: Histone deacetylase complex subunit SAP30

Regulation collected from pathway and interaction resources:
- Myc (Myc proto-oncogene protein) activates Sap30 [SPIKE; PMID 17093053]
- Ar (Androgen receptor) regulates transcription of Sap30 [HTRIdb; PMID 20610535]
- Foxp3 (Forkhead box protein P3) regulates transcription of Sap30 [HTRIdb; PMID 20554955]
- Yy1 (Transcriptional repressor protein YY1) induces transcription of Sap30 [TRRUST, DoRothEA confidence D; PMID 12788099]
- Binding partners, no direction known: Brms1 [HINT, HPRD; PMID 15451426, 26496610, 33961781]; Brms1l [HINT, HPRD; PMID 26496610, 33961781, 15451426]; Cir1 [CancerCellMap, Cui2007, HINT, HPRD, NetPath, SPIKE, Wang; PMID 9874765, 11000236]; Dlg1 [Cui2007, Wang]; H2bc14 [HINT, HPRD; PMID 19015240, 9651585]; H2bc18 [HINT, HPRD; PMID 19015240, 9651585]; H2bc4; H2bc6; H2bc8 [HINT, HPRD; PMID 19015240, 9651585]; Hdac1 [HINT, HPRD, SPIKE, Wang; PMID 15451426, 21258344, 23752268, 26496610, 33961781, 35271311, 9651585, 16713569]; Hdac2 [HINT, HPRD, SPIKE, Wang; PMID 21258344, 26496610, 33961781, 35271311, 15451426, 16713569]; Htt [HINT, HPRD, SPIKE; PMID 10441327, 16713569]; Ing1 [HINT, HPRD, SPIKE; PMID 11784859, 33961781, 15451426, 16713569]; Ncor1 [HPRD, SPIKE, Wang; PMID 9702189, 16713569]; Rbbp4 [HINT, HPRD, SPIKE, Wang; PMID 33961781, 35271311, 9651585, 15451426, 16713569]; Rbbp7 [HINT, HPRD, Wang; PMID 26496610, 33961781, 9651585, 15451426]; Sap18b [Cui2007, Wang]; Sin3a [HINT, HPRD, Lit-BM-17, Wang; PMID 15451426, 16820529, 21258344, 21676866, 26496610, 33961781, 9651585, 10444591, 11118440, 11283269, 11390640, 11784859, 12453419, 12724404, 9702189, 9790534]; Sin3b [HINT, Wang; PMID 26496610, 33961781]; Yy1 [HPRD, Lit-BM-17; PMID 12788099]